Selenocysteinyl-tRNA(Sec) biosynthesis in Permianibacter aggregans

Class: Aminoacyl-tRNA biosynthesis. Proteins placed by automatic annotation (unreviewed entries).

Sub-pathway: L-seryl-tRNA(Sec) from L-serine and tRNA(Sec)
Step 1 of 1: serine--tRNA ligase (EC 6.1.1.11). Genes: serS (EV696_106105, A0A4R6UTK4)
  tRNA(Sec) + L-serine + ATP = L-seryl-tRNA(Sec) + AMP + diphosphate + H(+) [RHEA:42580]
  tRNA(Ser) + L-serine + ATP = L-seryl-tRNA(Ser) + AMP + diphosphate + H(+) [RHEA:12292]
